ammonia assimilation cycle II

Organism: Micromonas pusilla CCMP1545
Source: MpusillaCyc enzyme list, placed on PMN pathways by enzyme name (computationally predicted pathway/genome database)

Steps:
1. ammonium + L-glutamate + ATP => H+ + L-glutamine + ADP + phosphate (EC 6.3.1.2; GLUTAMINESYN-RXN)
   enzyme: glutamine synthetase, encoded by MICPUC2.EUGENE.0000020753, MICPUC2.GENEWISE1.C_170031, MICPUC2.GW1.3.453.1
2. 2-oxoglutarate + L-glutamine + 2 reduced ferredoxin [iron-sulfur] cluster + 2 H+ => 2 L-glutamate + 2 oxidized ferredoxin [iron-sulfur] cluster (EC 1.4.7.1; GLUTAMATE-SYNTHASE-FERREDOXIN-RXN)
   enzyme: glutamate dehydrogenase (ferredoxin), encoded by _PG.C_SCAFFOLD_15000099

Genes (4): MICPUC2.EUGENE.0000020753, MICPUC2.GENEWISE1.C_170031, MICPUC2.GW1.3.453.1, _PG.C_SCAFFOLD_15000099

Identifier: PWY-6964
Synonyms: GS/GOGAT pathway
Pathway class: Ammonia Assimilation
Part of: superpathway of ammonia assimilation (plants)
Evidence in the reference record: computational

Summary (from the reference record of this pathway):
The primary nitrogen assimilation routes in photosynthetic eukaryotes and prokaryotes are nitrogen fixation, nitrate assimilation, and ammonia assimilation. Ammonia is liberated by photorespiration, protein and amino acid metabolism, and the breakdown of nitrogen transport compounds. The rate of ammonia generation during photorespiration is about 10 times the rate of nitrate assimilation. The ammonia released from photorespiration is immediately re-assimilated via the ammonia assimilation cycle. The net result of this cycle is the conversion of one molecule of ammonia to one molecule of glutamate at the expense of one ATP molecule. The pathway includes two steps catalyzed by glutamine synthetase (GS) and glutamate synthase (also known as glutamine oxoglutarate aminotansferase or GOGAT), and thus is often referred to as the GS/GOGAT pathway. Two types of GOGAT are known in photosynthetic organisms - NADH-dependent, and ferredoxin-dependent. NADH-GOGAT is found in the nucleus of vascular plants, fungi, and diatoms (see ammonia assimilation cycle I). The ferredoxin-dependent enzyme is only found in Cyanobacteria and photosynthetic eukaryotes (this pathway). An NADPH-dependent version of GOGAT is found in non-photosynthetic bacteria and archaea (see ammonia assimilation cycle III).
